MapMan bin: Protein biosynthesis > mRNA quality control > Exon Junction complex (EJC) > peripheral components > component ACINUS
Species: Carpinus fangiana
Database: MapMan bin assignment (PLAZA 5.0)
Identifier: 17.3.1.2.4
Parent bin: Protein biosynthesis > mRNA quality control > Exon Junction complex (EJC) > peripheral components

Genes assigned to this bin (2):
- Cfa002724
- Cfa021630
